L-serine biosynthesis in Suipraeoptans intestinalis

Class: Amino-acid biosynthesis. Proteins placed by automatic annotation (unreviewed entries).

Sub-pathway: L-serine from 3-phospho-D-glycerate
Step 1 of 3: phosphoglycerate dehydrogenase (EC 1.1.1.95); 2-oxoglutarate reductase (EC 1.1.1.399). Genes: FYJ34_11195 (A0A6N7V2J1)
  (2R)-3-phosphoglycerate + NAD(+) = 3-phosphooxypyruvate + NADH + H(+) [RHEA:12641]
  (R)-2-hydroxyglutarate + NAD(+) = 2-oxoglutarate + NADH + H(+) [RHEA:49612]
Step 2 of 3: phosphoserine transaminase (EC 2.6.1.52). Genes: serC (FYJ34_11190, A0A6N7UTR6)
  O-phospho-L-serine + 2-oxoglutarate = 3-phosphooxypyruvate + L-glutamate [RHEA:14329]
  4-(phosphooxy)-L-threonine + 2-oxoglutarate = (R)-3-hydroxy-2-oxo-4-phosphooxybutanoate + L-glutamate [RHEA:16573]
